Glycolysis in Paracoccus tibetensis

Class: Carbohydrate degradation. Proteins placed by automatic annotation (unreviewed entries).

Sub-pathway: D-glyceraldehyde 3-phosphate and glycerone phosphate from D-glucose
Step 2 of 4: glucose-6-phosphate isomerase (EC 5.3.1.9). Genes: pgi (SAMN05660710_00440, A0A1G5C7J9)
  alpha-D-glucose 6-phosphate = beta-D-fructose 6-phosphate [RHEA:11816]
Step 4 of 4: fructose-bisphosphate aldolase (EC 4.1.2.13). Genes: SAMN05660710_02962 (A0A1G5J5D5)
  beta-D-fructose 1,6-bisphosphate = D-glyceraldehyde 3-phosphate + dihydroxyacetone phosphate [RHEA:14729]

Sub-pathway: D-glyceraldehyde 3-phosphate from glycerone phosphate
Step 1 of 1: triose-phosphate isomerase (EC 5.3.1.1). Genes: tpiA (SAMN05660710_02970, A0A1G5J4U5)
  D-glyceraldehyde 3-phosphate = dihydroxyacetone phosphate [RHEA:18585]

Sub-pathway: pyruvate from D-glyceraldehyde 3-phosphate
Step 2 of 5: phosphoglycerate kinase (EC 2.7.2.3). Genes: pgk (SAMN05660710_01427, A0A1G5FIC7)
  (2R)-3-phosphoglycerate + ATP = (2R)-3-phospho-glyceroyl phosphate + ADP [RHEA:14801]
Step 3 of 5: phosphoglycerate mutase (2,3-diphosphoglycerate-dependent) (EC 5.4.2.11); phosphoglycerate mutase (2,3-diphosphoglycerate-independent) (EC 5.4.2.12). Genes: gpmI (SAMN05660710_02652, A0A1G5IK23)
  (2R)-2-phosphoglycerate = (2R)-3-phosphoglycerate [RHEA:15901]
Step 4 of 5: phosphopyruvate hydratase (EC 4.2.1.11). Genes: eno (SAMN05660710_02572, A0A1G5ICP8)
  (2R)-2-phosphoglycerate = phosphoenolpyruvate + H2O [RHEA:10164]
Step 5 of 5: pyruvate kinase (EC 2.7.1.40). Genes: SAMN05660710_00857 (A0A1G5DMC6)
  pyruvate + ATP = phosphoenolpyruvate + ADP + H(+) [RHEA:18157]
